L-lysine biosynthesis via DAP pathway in Faecalibaculum rodentium

Class: Amino-acid biosynthesis. Proteins placed by automatic annotation (unreviewed entries).

Sub-pathway: (S)-tetrahydrodipicolinate from L-aspartate
Step 1 of 4: aspartate kinase (EC 2.7.2.4). Genes: AALO17_17540 (A0A140DW61)
  L-aspartate + ATP = 4-phospho-L-aspartate + ADP [RHEA:23776]
Step 2 of 4: aspartate-semialdehyde dehydrogenase (EC 1.2.1.11). Genes: asd (AALO17_17550, A0A140DW62)
  L-aspartate 4-semialdehyde + phosphate + NADP(+) = 4-phospho-L-aspartate + NADPH + H(+) [RHEA:24284]
Step 3 of 4: 4-hydroxy-tetrahydrodipicolinate synthase (EC 4.3.3.7). Genes: dapA (AALO17_08770, A0A140DTN4)
  L-aspartate 4-semialdehyde + pyruvate = (2S,4S)-4-hydroxy-2,3,4,5-tetrahydrodipicolinate + H2O + H(+) [RHEA:34171]
Step 4 of 4: 4-hydroxy-tetrahydrodipicolinate reductase (EC 1.17.1.8). Genes: dapB (AALO17_08760, A0A140DTN3)
  (S)-2,3,4,5-tetrahydrodipicolinate + NADP(+) + H2O = (2S,4S)-4-hydroxy-2,3,4,5-tetrahydrodipicolinate + NADPH + H(+) [RHEA:35331]
  (S)-2,3,4,5-tetrahydrodipicolinate + NAD(+) + H2O = (2S,4S)-4-hydroxy-2,3,4,5-tetrahydrodipicolinate + NADH + H(+) [RHEA:35323]

Sub-pathway: DL-2,6-diaminopimelate from LL-2,6-diaminopimelate
Step 1 of 1: diaminopimelate epimerase (EC 5.1.1.7). Genes: dapF (AALO17_08780, A0A140DTN5)
  (2S,6S)-2,6-diaminopimelate = meso-2,6-diaminopimelate [RHEA:15393]

Sub-pathway: L-lysine from DL-2,6-diaminopimelate
Step 1 of 1: diaminopimelate decarboxylase (EC 4.1.1.20). Genes: lysA (AALO17_08790, A0A140DTN6)
  meso-2,6-diaminopimelate + H(+) = L-lysine + CO2 [RHEA:15101]
